Benzoate degradation - Entomomonas asaccharolytica
KEGG pathway eaz00362
Organism: Entomomonas asaccharolytica (Prokaryotes > Bacteria > other Gammaproteobacteria > Entomomonas)
Projected from a reference pathway through KEGG orthologs, so not all of it need apply to this organism.
Class: Metabolism > Xenobiotics biodegradation and metabolism

Reactions
- Cyclohexane-1-carboxylate => trans-4-Hydroxycyclohexanecarboxylate. Cyclohexane-1-carboxylate + 2 Reduced ferredoxin + Oxygen + 2 H+ <=> trans-4-Hydroxycyclohexanecarboxylate + 2 Oxidized ferredoxin + H2O (R13327, EC 1.14.15.40). Catalysed by ferredoxin, 2Fe-2S: fdx (JHT90_03880).
- 2-Hydroxymuconate <=> gamma-Oxalocrotonate (R03966, EC 5.3.2.6). Catalysed by 4-oxalocrotonate tautomerase: JHT90_05755.
- 4-Hydroxybenzoyl-CoA => 4-Hydroxybenzoate. 4-Hydroxybenzoyl-CoA + H2O <=> 4-Hydroxybenzoate + CoA (R01301, EC 3.1.2.23). Catalysed by 4-hydroxybenzoyl-CoA thioesterase: JHT90_02435.
- 3-Hydroxypimeloyl-CoA => 3-Oxopimeloyl-CoA. 3-Hydroxypimeloyl-CoA + NAD+ <=> 3-Oxopimeloyl-CoA + NADH + H+ (R05305, EC 1.1.1.35). Catalysed by 3-hydroxyacyl-CoA dehydrogenase / enoyl-CoA hydratase / 3-hydroxybutyryl-CoA epimerase / enoyl-CoA isomerase: fadB (JHT90_05075).
- Glutaryl-CoA => Crotonoyl-CoA. Glutaryl-CoA + Electron-transferring flavoprotein <=> Crotonoyl-CoA + Reduced electron-transferring flavoprotein + CO2 (R02488, EC 1.3.8.6). Catalysed by glutaryl-CoA dehydrogenase: JHT90_13305.
- Crotonoyl-CoA => (S)-3-Hydroxybutanoyl-CoA. (S)-3-Hydroxybutanoyl-CoA <=> Crotonoyl-CoA + H2O (R03026, EC 4.2.1.17). Catalysed by enoyl-CoA hydratase: JHT90_12565; 3-hydroxyacyl-CoA dehydrogenase / enoyl-CoA hydratase / 3-hydroxybutyryl-CoA epimerase / enoyl-CoA isomerase: fadB.
- (S)-3-Hydroxybutanoyl-CoA => Acetoacetyl-CoA. (S)-3-Hydroxybutanoyl-CoA + NADP+ <=> Acetoacetyl-CoA + NADPH + H+ (R01976, EC 1.1.1.157). Catalysed by 3-hydroxybutyryl-CoA dehydrogenase: JHT90_12560.
- Acetoacetyl-CoA => Acetyl-CoA. 2 Acetyl-CoA <=> CoA + Acetoacetyl-CoA (R00238, EC 2.3.1.9). Catalysed by acetyl-CoA C-acetyltransferase: JHT90_12265.
